Organism: Gemmobacter megaterium. Proteins placed by automatic annotation (unreviewed entries).

Sub-pathway: menaquinol from 1,4-dihydroxy-2-naphthoate
Step 2 of 2: demethylmenaquinone methyltransferase (EC 2.1.1.163); 2-methoxy-6-polyprenyl-1,4-benzoquinol methylase (EC 2.1.1.201). Genes: ubiE (SAMN05421774_105234, A0A1N7PGJ6)
  a 2-demethylmenaquinol + S-adenosyl-L-methionine = a menaquinol + S-adenosyl-L-homocysteine + H(+) [RHEA:42640]
  a 2-methoxy-6-(all-trans-polyprenyl)benzene-1,4-diol + S-adenosyl-L-methionine = a 5-methoxy-2-methyl-3-(all-trans-polyprenyl)benzene-1,4-diol + S-adenosyl-L-homocysteine + H(+) [RHEA:28286]

Not placed at a step:
Other members. Genes: SAMN05421774_107140 (A0A1N7Q683)

Pathway: menaquinone biosynthesis (quinol/quinone metabolism) in Gemmobacter megaterium.
